# External stimuli response > gravity > sensing and signalling > transcription factor (SCR)

Organism: Beta vulgaris subsp. vulgaris
Source: MapMan bin assignment (MapMan store resource 534)

Genes assigned to this bin (1):
- bv9_221600_fznw

Identifier: 26.3.1.5
Parent bin: External stimuli response > gravity > sensing and signalling
